Organism: Populus trichocarpa
Source: PlantGSEA

Genes (2):
Potri.006G010100 Potri.016G014000

Gene list: KEGG_U4/U6.U5_TRI-SNRNP-ASSOCIATED_PROTEIN_2
U4/U6.U5 tri-snRNP-associated protein 2
